AGORA2 Paeniclostridium sordellii UMC178: Reactions with no subsystem
Organism: Paeniclostridium sordellii UMC178
1 reaction.

1. bio1
   0.0030965 10-Formyltetrahydrofolate + 0.0030965 2-Demethylmenaquinone 8 + 0.0030965 5-Methyltetrahydrofolate + 0.0030965 acyl carrier protein + 0.025011 Peptidoglycan polymer (n subunits) + 0.0030965 Adenosylcobalamin + 0.42793 L-alanine + 0.0030965 S-Adenosyl-L-methionine + 0.2467 L-arginine + 0.20083 L-asparagine + 0.20083 L-aspartate + 40.1102 ATP + 0.0030965 calcium(2+) + 0.0030965 Chloride + 0.010648 cardiolipin (tetraoctadecanoyl, n-C18:0) + 0.010648 cardiolipin (14-methyl-hexadecanoyl, anteiso-C17) + 0.010648 cardiolipin (15-methyl-hexadecanoyl, iso-C17) + 0.0030965 CoA + 0.0030965 Co2+ + 0.084104 CTP + 0.0030965 Cu2+ + 0.076147 L-cysteine + 0.023299 dATP + 0.0087503 dCTP + 0.0087503 dGTP + DNA replication + 0.023299 dTTP + 0.0030965 FAD + 0.0030965 Fe2+ + 0.0030965 Fe3+ + 0.21909 L-glutamine + 0.21909 L-glutamate + 0.50987 Glycine + 0.001806 glycerol teichoic acid (n=45), linked, unsubstituted + 0.001806 glycerol teichoic acid (n=45), linked, D-ala substituted + 0.001806 glycerol teichoic acid (n=45), linked, glucose substituted + 0.0030965 Reduced glutathione + 0.13541 GTP + 35.5403 H2O + 0.079264 L-histidine + 0.2418 L-isoleucine + 0.0030965 potassium + 0.37539 L-leucine + 0.28544 L-lysine + 0.1278 L-methionine + 0.0030965 magnesium + 0.0030965 Mn2+ + 0.0030965 Menaquinone 8 + 0.0030965 NAD+ + 0.0030965 NADP+ + 0.010648 phosphatidylethanolamine (dioctadecanoyl, n-C18:0) + 0.010648 Phosphatidylethanolamine (14-methyl-hexadecanoyl, anteiso-C17) + 0.010648 Phosphatidylethanolamine (15-methyl-hexadecanoyl, iso-C17) + 0.010648 Phosphatidylglycerol (dioctadecanoyl, n-C18:0) + 0.010648 Phosphatidylglycerol (14-methyl-hexadecanoyl, anteiso-C17) + 0.010648 Phosphatidylglycerol (15-methyl-hexadecanoyl, iso-C17) + 0.15452 L-phenylalanine + 0.0030965 Protoheme + 0.18435 L-proline + Protein biosynthesis + 0.0030965 Putrescine + 0.0030965 Pyridoxal 5-phosphate + 0.0030965 Ubiquinone-8 + 0.0030965 Riboflavin + RNA transcription + 0.17946 L-serine + 0.0030965 Siroheme + 0.0030965 sulfate + 0.0030965 Spermidine + 0.001885 minor teichoic acid (acetylgalactosamine glucose phosphate, n=30) + 0.001806 teichuronic acid (GlcA + GalNac, 45 repeating unit) + 0.0030965 5,6,7,8-Tetrahydrofolate + 0.0030965 Thiamine diphosphate + 0.21107 L-threonine + 0.047202 L-tryptophan + 0.12068 L-tyrosine + 0.025011 Undecaprenyl diphosphate + 0.001806 UDP-D-glucuronate + 0.090832 UTP + 0.35223 L-valine + 0.0030965 Zinc -> 0.025011 Peptidoglycan polymer (n-1 subunits) + 40 ADP + 0.0030965 apoprotein + Produced biomass + 0.0030965 Cobinamide + 0.0030965 5,6-Dimethylbenzimidazole + 40 H+ + 39.9969 phosphate + 0.48462 Diphosphate  (cytoplasm)